Gut microbiome atlas model msp_1488: Exchange and demand reactions
Organism: unclassified Bacteroidales (metagenomic species pangenome msp_1488)
125 reactions.

Boundary reactions, boundary, both ways: Cl-; Cu2+; Mg; Ca2+; H2O; H2; Fe2+; fe3; L-Alanine; L-Arginine; L-Asparagine; L-Aspartate; L-Cysteine; L-Glutamate; L-Glutamine; L-Histidine; L-Isoleucine; L-Leucine; L-Lysine; L-Methionine; L-Phenylalanine; L-Threonine; L-Tryptophan; L-Tyrosine; L-Valine; Glycine; L-Proline; Mn2+; Co2+; Folate; H+; Zn2+; L-Serine.

Boundary reactions, boundary, closed by default: Sulfate; NH3; Nitrite; O2; H2S; Amylotriose; BIOT; Cytidine; Cytosine; D-Alanine; Deoxyguanosine; Deoxyinosine; Deoxyuridine; Glycerol; GSH; Guanine; Homocysteine; L-Inositol; PPi; XAN; 5'-Deoxyadenosine; Calomide; Carnosine; Cbl; Cys-Gly; Glycolaldehyde; Maltohexaose; Methanol; N-Acetyl-D-glucosamine; Putrescine; Sorbitol; Spermidine; Taurine; Thiamin; Adenine; Nicotinamide; 4-Hydroxybenzoate; D-Glutamate; Siroheme; Menaquinone 7; 2-Demethylmenaquinone 8; Menaquinone 8; Ubiquinone-8; ABEE; Neu5Ac; Nicotinamide ribonucleotide; 1,2-Diacyl-sn-glycerol dioctadecanoyl; L-Fucose; Amylose; Melitose; H2O2; NO; Sulfite.

Boundary reactions, boundary, leaves the system: Biomass; Butyrate; D-Lactate; Formate; Propionate; CO2; Acetate; Succinate; Acetaldehyde; Acetoacetate; Formaldehyde; Fumarate; indol; Isovaleric acid.

Boundary reactions, boundary, enters the system: Phosphate; D-Glucose; Adenosine; AMP; Deoxyadenosine; Deoxycytidine; D-Ribose; Heme; HYXN; Inosine; LACT; Maltose; Niacin; Pyridoxal; Riboflavin; Sucrose; Thyminose; Uracil; Uridine; PAN; D-Fructose; D-Mannose; beta D-Galactose; Starch; Melibiose.